(R)-mevalonate degradation in Tenacibaculum gallaicum

Class: Metabolic intermediate metabolism. Proteins placed by automatic annotation (unreviewed entries).

Sub-pathway: (S)-3-hydroxy-3-methylglutaryl-CoA from (R)-mevalonate
Step 1 of 1: hydroxymethylglutaryl-CoA reductase (EC 1.1.1.88). Genes: C7448_10741 (A0A3E0HJ84)
  (R)-mevalonate + 2 NAD(+) + CoA = (3S)-3-hydroxy-3-methylglutaryl-CoA + 2 NADH + 2 H(+) [RHEA:14833]
